Organism: Mycolicibacterium hassiacum DSM 44199. Proteins placed by automatic annotation (unreviewed entries).

Sub-pathway: L-glutamate from L-proline
Step 1 of 2: proline dehydrogenase (EC 1.5.5.2). Genes: C731_1571 (K5BGX1)
  L-proline + a quinone = (S)-1-pyrroline-5-carboxylate + a quinol + H(+) [RHEA:23784]
Step 2 of 2: L-glutamate gamma-semialdehyde dehydrogenase (EC 1.2.1.88). Genes: pruA (C731_1572, K5BG13)
  L-glutamate 5-semialdehyde + NAD(+) + H2O = L-glutamate + NADH + 2 H(+) [RHEA:30235]

Pathway: L-proline degradation into L-glutamate (amino-acid degradation) in Mycolicibacterium hassiacum DSM 44199.
